Bacterial secretion system - Streptococcus toyakuensis
KEGG pathway stoy03070
Organism: Streptococcus toyakuensis (Prokaryotes > Bacteria > Bacilli > Streptococcus)
Projected from a reference pathway through KEGG orthologs, so not all of it need apply to this organism.
Class: Environmental Information Processing > Membrane transport

[Genes]
  secA (STYK_05380): preprotein translocase subunit SecA [K03070; EC 7.4.2.8]
  secE (STYK_02100): preprotein translocase subunit SecE [K03073]
  secG (STYK_08820): preprotein translocase subunit SecG [K03075]
  secY (STYK_17970): preprotein translocase subunit SecY [K03076]
  ffh (STYK_12530): signal recognition particle subunit SRP54 [K03106; EC 3.6.5.4]
  ftsY (STYK_12030): fused signal recognition particle receptor [K03110]
  STYK_02020: preprotein translocase subunit YajC [K03210]
  yidC_1 (STYK_01960): YidC/Oxa1 family membrane protein insertase [K03217]
  yidC_2 (STYK_02730): YidC/Oxa1 family membrane protein insertase [K03217]
